# Porphyrin metabolism - Endozoicomonas sp. SCSIO W0465
KEGG pathway enw00860
Organism: Endozoicomonas sp. SCSIO W0465 (Prokaryotes > Bacteria > other Gammaproteobacteria > Endozoicomonas)
Derived from the reference map by orthology, which does not show that the pathway is active here.
Class: Metabolism > Metabolism of cofactors and vitamins

Porphyrins are a group of chemical compounds with the backbone ring structure consisting of four linked pyrrole units. Metal complexes of porphyrins, as well as those of corrinoids with the one-carbon shorter ring structure, play important biological roles. They include iron-containing heme, magnesium-containing chlorophyll, nickel-containing coenzyme F430 and cobalt-containing cobamide (such as vitamin B12 coenzyme) as shown in this map.

Heme biosynthesis, plants and bacteria, glutamate => heme (module M00121, complete in this genome):
1. L-Glutamate => L-Glutamyl-tRNA(Glu). tRNA(Glu) + L-Glutamate + ATP <=> L-Glutamyl-tRNA(Glu) + Diphosphate + AMP (R05578, EC 6.1.1.17). Catalysed by glutamyl-tRNA synthetase: gltX (MJO57_26665).
2. L-Glutamyl-tRNA(Glu) => (S)-4-Amino-5-oxopentanoate. L-Glutamyl-tRNA(Glu) + NADPH + H+ <=> (S)-4-Amino-5-oxopentanoate + tRNA(Glu) + NADP+ (R04109, EC 1.2.1.70). Catalysed by glutamyl-tRNA reductase: hemA (MJO57_24050).
3. (S)-4-Amino-5-oxopentanoate => 5-Aminolevulinate. 5-Aminolevulinate <=> (S)-4-Amino-5-oxopentanoate (R02272, EC 5.4.3.8). Catalysed by glutamate-1-semialdehyde 2,1-aminomutase: hemL (MJO57_09395).
4. 5-Aminolevulinate => Porphobilinogen. 2 5-Aminolevulinate <=> Porphobilinogen + 2 H2O (R00036, EC 4.2.1.24). Catalysed by porphobilinogen synthase: hemB (MJO57_31415).
5. Porphobilinogen => Hydroxymethylbilane. 4 Porphobilinogen + H2O <=> Hydroxymethylbilane + 4 Ammonia (R00084, EC 2.5.1.61). Catalysed by hydroxymethylbilane synthase: hemC (MJO57_31755).
6. Hydroxymethylbilane => Uroporphyrinogen III. Hydroxymethylbilane <=> Uroporphyrinogen III + H2O (R03165, EC 4.2.1.75). Catalysed by uroporphyrinogen-III synthase: MJO57_31760.
7. Uroporphyrinogen III => Coproporphyrinogen III. Uroporphyrinogen III <=> Coproporphyrinogen III + 4 CO2 (R03197, EC 4.1.1.37). Catalysed by uroporphyrinogen decarboxylase: hemE (MJO57_24950).
8. Coproporphyrinogen III => Protoporphyrinogen IX. Coproporphyrinogen III + Oxygen <=> Protoporphyrinogen IX + 2 CO2 + 2 H2O (R03220, EC 1.3.3.3). Catalysed by coproporphyrinogen III oxidase: hemF (MJO57_00120). Alternatively: Coproporphyrinogen III + 2 S-Adenosyl-L-methionine <=> Protoporphyrinogen IX + 2 CO2 + 2 L-Methionine + 2 5'-Deoxyadenosine (R06895, EC 1.3.98.3). Catalysed by oxygen-independent coproporphyrinogen III oxidase: hemN (MJO57_22945).
9. Protoporphyrinogen IX => Protoporphyrin. Protoporphyrinogen IX + 3 Acceptor <=> Protoporphyrin + 3 Reduced acceptor (R12605, EC 1.3.99.-). Catalysed by protoporphyrinogen IX oxidase: hemJ (MJO57_04345).
10. Protoporphyrin => Heme. Protoporphyrin + Fe2+ <=> Heme + 2 H+ (R00310, EC 4.98.1.1). Catalysed by protoporphyrin/coproporphyrin ferrochelatase: hemH (MJO57_24070).

Further reactions:
Uroporphyrinogen III => Precorrin 2. 2 S-Adenosyl-L-methionine + Uroporphyrinogen III <=> 2 S-Adenosyl-L-homocysteine + Precorrin 2 (R03194, EC 2.1.1.107). Catalysed by uroporphyrin-III C-methyltransferase: MJO57_31765.
Cob(II)yrinate a,c diamide => Adenosyl cobyrinate a,c diamide. 2 ATP + 2 Cob(II)yrinate a,c diamide + [Reduced NADPH---hemoprotein reductase] <=> 2 Triphosphate + 2 Adenosyl cobyrinate a,c diamide + [Oxidized NADPH---hemoprotein reductase] (R12184, EC 2.5.1.17). Catalysed by cob(I)alamin adenosyltransferase: MJO57_25275.
Adenosyl cobyrinate a,c diamide => Adenosyl cobyrinate hexaamide. Adenosyl cobyrinate a,c diamide + 4 L-Glutamine + 4 ATP + 4 H2O <=> Adenosyl cobyrinate hexaamide + 4 L-Glutamate + 4 Orthophosphate + 4 ADP (R05225, EC 6.3.5.10). Catalysed by adenosylcobyric acid synthase: MJO57_10675.
Coproporphyrin III => Fe-coproporphyrin III. Fe-coproporphyrin III + 2 H+ <=> Coproporphyrin III + Fe2+ (R11329, EC 4.99.1.9). Catalysed by protoporphyrin/coproporphyrin ferrochelatase: hemH.
Cob(I)yrinate a,c diamide => Adenosyl cobyrinate a,c diamide. Cob(I)yrinate a,c diamide + ATP <=> Adenosyl cobyrinate a,c diamide + Triphosphate (R05220, EC 2.5.1.17). Catalysed by cob(I)alamin adenosyltransferase: MJO57_25275.
Uroporphyrinogen I => Coproporphyrinogen I. Uroporphyrinogen I <=> Coproporphyrinogen I + 4 CO2 (R04972, EC 4.1.1.37). Catalysed by uroporphyrinogen decarboxylase: hemE.
Fe2+ => Fe3+. Oxygen + 4 Fe2+ + 4 H+ <=> 4 Fe3+ + 2 H2O (R00078, EC 1.16.3.1). Catalysed by bacterioferritin: MJO57_03580.
Heme => Heme O. Heme + H2O + trans,trans-Farnesyl diphosphate <=> Heme O + Diphosphate (R07411, EC 2.5.1.141). Catalysed by heme o synthase: cyoE (MJO57_32350).
Heme O => Heme A. Heme O + H2O + 2 Acceptor <=> Heme A + 2 Reduced acceptor (R07412, EC 1.17.99.9). Catalysed by heme a synthase: MJO57_32355.
Heme => Biliverdin-IX-delta + Fe2+. Heme + 3 Reduced acceptor + 3 Oxygen <=> Biliverdin-IX-delta + CO + Fe2+ + 3 Acceptor + 3 H2O (R11816, EC 1.14.99.58). Catalysed by heme oxygenase (biliverdin-IX-beta and delta-forming): MJO57_04950, MJO57_05020.
Heme => Biliverdin-IX-beta + Fe2+. Heme + 3 Reduced acceptor + 3 Oxygen <=> Biliverdin-IX-beta + CO + Fe2+ + 3 Acceptor + 3 H2O (R11817, EC 1.14.99.58). Catalysed by heme oxygenase (biliverdin-IX-beta and delta-forming): MJO57_04950, MJO57_05020.
Cob(I)alamin => Cobamide coenzyme. ATP + Cob(I)alamin <=> Triphosphate + Cobamide coenzyme (R01492, EC 2.5.1.17). Catalysed by cob(I)alamin adenosyltransferase: MJO57_25275.
Cobinamide => Adenosyl cobinamide. ATP + Cobinamide <=> Triphosphate + Adenosyl cobinamide (R07268, EC 2.5.1.17). Catalysed by cob(I)alamin adenosyltransferase: MJO57_25275.

Modules complete in this genome:
Heme biosynthesis, plants and bacteria, glutamate => heme (M00121)
